Organism: Mus musculus (translated from human by orthology)
Evidence: text mining, prediction, high-throughput screens or automatic expansion of pathway diagrams; not curated as such by hand

Text-mined or predicted regulation:
- Tal1 (T-cell acute lymphocytic leukemia protein 1 homolog) regulates transcription of [this gene product] [PAZAR, DoRothEA confidence D; PMID 21795385]
- Transcription factors without a cited paper, each regulates transcription of [this gene product]: Cebpa, Egr1, Ets1, Foxa1, Gata2, Gata3, Hnf4a, Sox2, Tfap2c [PAZAR, DoRothEA confidence D]; Ctcf [ARACNe-GTEx, PAZAR, DoRothEA confidence D]; Elf1, Gata1 [ENCODE-proximal]; Six5 [ENCODE-proximal, ReMap, DoRothEA confidence D]; Thap11 [ReMap, DoRothEA confidence D]

Target: Atg4c
Identifier: Q811C2
Protein name: Cysteine protease ATG4C